# MUC13
Organism: Homo sapiens
Modification: phosphorylation
Evidence: text mining, prediction, high-throughput screens or automatic expansion of pathway diagrams; not curated as such by hand; the effect may be indirect
Protein name: Mucin-13

Proteins and sites reported downstream:
- ERBB2: Tyr1248 [REACH; PMID 22027689]